MapMan bin: Solute transport > carrier-mediated transport > glycerate:glycolate transporter (PLGG1)
Species: Brassica rapa
Database: MapMan bin assignment (PLAZA 5.0)
Identifier: 24.2.18
Parent bin: Solute transport > carrier-mediated transport

Genes assigned to this bin (2):
- BraA05t21413Z
- BraA09t38958Z
